UMP biosynthesis via de novo pathway in Gallaecimonas xiamenensis 3-C-1

Class: Pyrimidine metabolism. Proteins placed by automatic annotation (unreviewed entries).

Sub-pathway: (S)-dihydroorotate from bicarbonate
Step 1 of 3: carbamoyl-phosphate synthase (glutamine-hydrolyzing) (EC 6.3.5.5); glutaminase (EC 3.5.1.2). Genes: carA (B3C1_09378, K2JUF9)
  hydrogencarbonate + L-glutamine + 2 ATP + H2O = carbamoyl phosphate + L-glutamate + 2 ADP + phosphate + 2 H(+) [RHEA:18633]
  L-glutamine + H2O = L-glutamate + NH4(+) [RHEA:15889]
Step 1 of 3: carbamoyl-phosphate synthase (glutamine-hydrolyzing) (EC 6.3.5.5); carbamoyl-phosphate synthase (ammonia) (EC 6.3.4.16). Genes: carB (B3C1_09383, K2K9M8)
  hydrogencarbonate + L-glutamine + 2 ATP + H2O = carbamoyl phosphate + L-glutamate + 2 ADP + phosphate + 2 H(+) [RHEA:18633]
  hydrogencarbonate + NH4(+) + 2 ATP = carbamoyl phosphate + 2 ADP + phosphate + 2 H(+) [RHEA:18029]
Step 2 of 3: aspartate carbamoyltransferase (EC 2.1.3.2). Genes: B3C1_09747 (K2ITX0)
  carbamoyl phosphate + L-aspartate = N-carbamoyl-L-aspartate + phosphate + H(+) [RHEA:20013]
Step 3 of 3: dihydroorotase (EC 3.5.2.3). Genes: pyrC (B3C1_08876, K2JXF2)
  (S)-dihydroorotate + H2O = N-carbamoyl-L-aspartate + H(+) [RHEA:24296]

Sub-pathway: orotate from (S)-dihydroorotate (quinone route)
Step 1 of 1: dihydroorotate dehydrogenase (quinone) (EC 1.3.5.2). Genes: pyrD (B3C1_11424, K2JP23)
  (S)-dihydroorotate + a quinone = orotate + a quinol [RHEA:30187]

Sub-pathway: UMP from orotate
Step 1 of 2: orotate phosphoribosyltransferase (EC 2.4.2.10). Genes: pyrE (B3C1_01525, K2KJF2)
  orotidine 5'-phosphate + diphosphate = orotate + 5-phospho-alpha-D-ribose 1-diphosphate [RHEA:10380]
Step 2 of 2: orotidine-5'-phosphate decarboxylase (EC 4.1.1.23). Genes: pyrF (B3C1_03800, K2JQB5)
  orotidine 5'-phosphate + H(+) = UMP + CO2 [RHEA:11596]
